L-histidine degradation into L-glutamate in Sapajus apella

Class: Amino-acid degradation. Proteins placed by automatic annotation (unreviewed entries).

Sub-pathway: N-formimidoyl-L-glutamate from L-histidine
Step 1 of 3: histidine ammonia-lyase (EC 4.3.1.3). Genes: HAL (A0A6J3JHI3)
  L-histidine = trans-urocanate + NH4(+) [RHEA:21232]
Step 2 of 3: urocanate hydratase (EC 4.2.1.49). Genes: UROC1 (A0A6J3H4I8)
  4-imidazolone-5-propanoate = trans-urocanate + H2O [RHEA:13101]
Step 3 of 3: imidazolonepropionase (EC 3.5.2.7). Genes: AMDHD1 (A0A6J3JIM9)
  4-imidazolone-5-propanoate + H2O = N-formimidoyl-L-glutamate [RHEA:23660]

Not placed at a step:
Other members. Genes: FTCD (A0A6J3HPJ5)
